EMBL GEMs Leptolyngbya valderiana BDU 20041: Murein Recycling
Organism: Leptolyngbya valderiana BDU 20041
30 reactions and 25 genes.
The model file names no subsystems; reactions are grouped by the subsystem or pathway that their identifiers have in BiGG, VMH, KEGG or MetaCyc, so a group may be only a fragment of its pathway.

- H2O + Two disacharide linked murein units, pentapeptide crosslinked tetrapeptide (A2pm->D-ala) (middle of chain) -> Two linked disacharide pentapeptide and tetrapeptide murein units (uncrosslinked, middle of chain) in the periplasm. Murein D,D-endopeptidase (murein5px4p) (periplasm), encoded by WP_063717183.1 or WP_082901584.1.
- H2O + Three disacharide linked murein units (tetrapeptide crosslinked tetrapeptide (A2pm->D-ala) & tetrapeptide corsslinked tetrapeptide (A2pm->D-ala)) (middle of chain) -> Three disacharide linked murein units (tetrapeptide crosslinked tetrapeptide (A2pm->D-ala), one uncrosslinked tetrapaptide) (middle of chain) in the periplasm. Murein D,D-endopeptidase (murein4px4px4p) (periplasm), encoded by WP_063717183.1 or WP_082901584.1.
- Three disacharide linked murein units (tetrapeptide crosslinked tetrapeptide (A2pm->D-ala), one uncrosslinked tetrapaptide) (middle of chain) -> N-Acetyl-D-glucosamine(anhydrous)N-Acetylmuramyl-tetrapeptide + Two disacharide linked murein units, tetrapeptide corsslinked tetrapeptide (A2pm->D-ala) (middle of chain) in the periplasm. Murein lytic transglycosylase (murein4px4p4p) (periplasm), encoded by WP_063716432.1 or WP_063717166.1 or WP_063717202.1 or WP_082901561.1 or WP_082901868.1.
- N-Acetyl-D-glucosamine(anhydrous)N-Acetylmuramyl-tetrapeptide + H2O -> L-alanine-D-glutamate-meso-2,6-diaminoheptanedioate-D-alanine + N-Acetyl-D-glucosamine(anhydrous)N-Acetylmuramic acid in the periplasm. N-Acetyl-D-glucosamine(anhydrous)N-Acetylmuramyl-tetrapeptide amidase (periplasm), encoded by WP_063716064.1.
- ATP [cytosol] + H2O [cytosol] + L-alanine-D-glutamate-meso-2,6-diaminoheptanedioate-D-alanine [periplasm] -> L-alanine-D-glutamate-meso-2,6-diaminoheptanedioate-D-alanine [cytosol] + ADP [cytosol] + H+ [cytosol] + Phosphate [cytosol]. Tetrapeptide (LalaDgluMdapDala) transport via ABC system (periplasm), encoded by WP_063716109.1 and WP_063717461.1 and WP_063717462.1 and WP_063717648.1 and WP_082901712.1.
- L-alanine-D-glutamate-meso-2,6-diaminoheptanedioate-D-alanine + H2O -> L-alanine-D-glutamate-meso-2,6-diaminoheptanedioate + D-Alanine in the cytosol. Tetrapeptide L,D-carboxypeptidase, no gene assigned.
- L-alanine-D-glutamate-meso-2,6-diaminoheptanedioate + H2O -> Meso-2,6-Diaminoheptanedioate + L-alanine-D-glutamate in the cytosol. L-alanyl-gamma-D-glutamyl-meso-diaminopimelate hydrolase, no gene assigned.
- L-alanine-D-glutamate <-> L-alanine-L-glutamate in the cytosol. L-alanyl-gamma-glutamate epimerase (EC 5.1.1.20), encoded by WP_063719244.1.
- L-alanine-L-glutamate + H2O -> L-Alanine + L-Glutamate in the cytosol. L-alanyl-gamma-L-glutamate peptidase (EC 3.4.13.18), no gene assigned.
- L-alanine-D-glutamate-meso-2,6-diaminoheptanedioate + ATP + UDP-N-acetylmuramate -> ADP + H+ + Phosphate + UDP-N-acetylmuramoyl-L-alanyl-D-gamma-glutamyl-meso-2,6-diaminopimelate in the cytosol. UDP-N-acetylmuramate:L-alanyl-gamma-D-glutamyl-meso-diaminopimelate ligase, no gene assigned.
- N-Acetyl-D-glucosamine(anhydrous)N-Acetylmuramic acid [periplasm] + H+ [periplasm] -> N-Acetyl-D-glucosamine(anhydrous)N-Acetylmuramic acid [cytosol] + H+ [cytosol]. GlcNAc-anhMurNAc transport in via proton symport (periplasm), encoded by WP_063719738.1.
- N-Acetyl-D-glucosamine(anhydrous)N-Acetylmuramic acid + H2O -> N-Acetyl-D-glucosamine + 1,6-anhydrous-N-Acetylmuramate in the cytosol. N-Acetyl-D-glucosamine(anhydrous)N-Acetylmuramyl beta -1,4-N-acetylglucosaminidase, encoded by WP_063715624.1 or WP_063719018.1.
- N-Acetyl-D-glucosamine + ATP -> N-Acetyl-D-glucosamine 6-phosphate + ADP + H+ in the cytosol. N-acetylglucosamine kinase (EC 2.7.1.59), no gene assigned.
- 1,6-anhydrous-N-Acetylmuramate + ATP + H2O -> N-acetylmuramate 6-phosphate + ADP + H+ in the cytosol. 1,6-anhydrous-N-Acetylmuramate kinase, encoded by WP_063715621.1.
- N-Acetyl-D-glucosamine(anhydrous)N-Acetylmuramyl-tetrapeptide [periplasm] + H+ [periplasm] -> N-Acetyl-D-glucosamine(anhydrous)N-Acetylmuramyl-tetrapeptide [cytosol] + H+ [cytosol]. GlcNAc-anhMurNAc tetrapeptide transport in via proton symport (periplasm), encoded by WP_063719738.1.
- N-Acetyl-D-glucosamine(anhydrous)N-Acetylmuramyl-tetrapeptide + H2O -> L-alanine-D-glutamate-meso-2,6-diaminoheptanedioate-D-alanine + N-Acetyl-D-glucosamine(anhydrous)N-Acetylmuramic acid in the cytosol. N-Acetyl-D-glucosamine(anhydrous)N-Acetylmuramyl-tetrapeptide amidase, encoded by WP_063716064.1.
- N-Acetyl-D-glucosamine(anhydrous)N-Acetylmuramyl-tetrapeptide + H2O -> N-Acetyl-D-glucosamine + 1,6-anhydrous-N-Acetylmuramyl-tetrapeptide in the cytosol. N-Acetyl-D-glucosamine(anhydrous)N-Acetylmuramyl-tetrapeptide beta -1,4-N-acetylglucosaminidase, encoded by WP_063715624.1 or WP_063719018.1.
- 1,6-anhydrous-N-Acetylmuramyl-tetrapeptide + H2O -> L-alanine-D-glutamate-meso-2,6-diaminoheptanedioate-D-alanine + 1,6-anhydrous-N-Acetylmuramate in the cytosol. Anhydrous-N-Acetylmuramyl-tetrapeptide amidase, encoded by WP_063716064.1.
- H2O + Two disacharide linked murein units, tetrapeptide corsslinked tetrapeptide (A2pm->D-ala) (middle of chain) -> Two linked disacharide tetrapeptide murein units (uncrosslinked, middle of chain) in the periplasm. Murein D,D-endopeptidase (murein4px4p) (periplasm), encoded by WP_063717183.1 or WP_082901584.1.
- Two linked disacharide tetrapeptide murein units (uncrosslinked, middle of chain) -> 2 N-Acetyl-D-glucosamine(anhydrous)N-Acetylmuramyl-tetrapeptide in the periplasm. Murein lytic transglycosylase (murein4p4p) (periplasm), encoded by WP_063716432.1 or WP_063717166.1 or WP_063717202.1 or WP_082901561.1 or WP_082901868.1.
- H2O + Two disacharide linked murein units, tripeptide crosslinked tripeptide (A2pm->A2pm) (middle of chain) -> Two linked disacharide tripeptide murein units (uncrosslinked, middle of chain) in the periplasm. Murein L,D-endopeptidase (murein3px3p) (periplasm), encoded by WP_017663513.1 or WP_063716019.1 or WP_063716546.1 or WP_063718953.1 or WP_082901590.1 or WP_082901812.1.
- Two linked disacharide tripeptide murein units (uncrosslinked, middle of chain) -> 2 N-Acetyl-D-glucosamine(anhydrous)N-Acetylmuramyl-tripeptide in the periplasm. Murein lytic transglycosylase (murein3p3p) (periplasm), encoded by WP_063716432.1 or WP_063717166.1 or WP_063717202.1 or WP_082901561.1 or WP_082901868.1.
- N-Acetyl-D-glucosamine(anhydrous)N-Acetylmuramyl-tripeptide + H2O -> L-alanine-D-glutamate-meso-2,6-diaminoheptanedioate + N-Acetyl-D-glucosamine(anhydrous)N-Acetylmuramic acid in the periplasm. N-Acetyl-D-glucosamine(anhydrous)N-Acetylmuramyl-tripeptide amidase (periplasm), encoded by WP_063716064.1.
- ATP [cytosol] + H2O [cytosol] + L-alanine-D-glutamate-meso-2,6-diaminoheptanedioate [periplasm] -> L-alanine-D-glutamate-meso-2,6-diaminoheptanedioate [cytosol] + ADP [cytosol] + H+ [cytosol] + Phosphate [cytosol]. Tripeptide (LalaDgluMdap) transport via ABC system (periplasm), encoded by WP_063716109.1 and WP_063717461.1 and WP_063717462.1 and WP_063717648.1 and WP_082901711.1.
- N-Acetyl-D-glucosamine(anhydrous)N-Acetylmuramyl-tripeptide [periplasm] + H+ [periplasm] -> N-Acetyl-D-glucosamine(anhydrous)N-Acetylmuramyl-tripeptide [cytosol] + H+ [cytosol]. GlcNAc-anhMurNAc tripeptide transport in via proton symport (periplasm), encoded by WP_063719738.1.
- N-Acetyl-D-glucosamine(anhydrous)N-Acetylmuramyl-tripeptide + H2O -> L-alanine-D-glutamate-meso-2,6-diaminoheptanedioate + N-Acetyl-D-glucosamine(anhydrous)N-Acetylmuramic acid in the cytosol. N-Acetyl-D-glucosamine(anhydrous)N-Acetylmuramyl-tripeptide amidase, encoded by WP_063716064.1.
- N-Acetyl-D-glucosamine(anhydrous)N-Acetylmuramyl-tripeptide + H2O -> N-Acetyl-D-glucosamine + 1,6-anhydrous-N-Acetylmuramyl-tripeptide in the cytosol. N-Acetyl-D-glucosamine(anhydrous)N-Acetylmuramyl-tripeptide beta -1,4-N-acetylglucosaminidase, encoded by WP_063715624.1 or WP_063719018.1.
- 1,6-anhydrous-N-Acetylmuramyl-tripeptide + H2O -> L-alanine-D-glutamate-meso-2,6-diaminoheptanedioate + 1,6-anhydrous-N-Acetylmuramate in the cytosol. Anhydrous-N-Acetylmuramyl-tripeptide amidase, encoded by WP_063716064.1.
- H2O + Two disacharide linked murein units, pentapeptide corsslinked tripeptide (A2pm->A2pm) (middle of chain) -> Two linked disacharide pentapeptide and tripeptide murein units (uncrosslinked, middle of chain) in the periplasm. Murein L,D-endopeptidase (murein5px3p) (periplasm), encoded by WP_017663513.1 or WP_063716019.1 or WP_063716546.1 or WP_063718953.1 or WP_082901590.1 or WP_082901812.1.
- Two linked disacharide tetrapeptide and tripeptide murein units (uncrosslinked, middle of chain) -> N-Acetyl-D-glucosamine(anhydrous)N-Acetylmuramyl-tripeptide + N-Acetyl-D-glucosamine(anhydrous)N-Acetylmuramyl-tetrapeptide in the periplasm. Murein lytic transglycosylase (murein4p3p) (periplasm), encoded by WP_063716432.1 or WP_063717166.1 or WP_063717202.1 or WP_082901561.1 or WP_082901868.1.